One subsystem of 2763656.3 (emmamglass/ProbioticsAndWomensHealth), a genome-scale metabolic model of Guopingia tenuis: 7 reactions and 7 genes.
The model file names no subsystems; reactions are grouped by the subsystem or pathway that their identifiers have in BiGG, VMH, KEGG or MetaCyc, so a group may be only a fragment of its pathway.
Gene identifiers with a prefix, such as caba:SBC2_75270, appear to be sequence matches in KEGG and can belong to other species.

1. Complex_II, EC 1.3.5.1
   Q + Succinate <-> QH2 + Fumarate  (cytosol)
   Genes: caba:SBC2_75270 or dte:Dester_0447 or dau:Daud_1249

2. Fumarate Hydratase, EC 4.2.1.2
   L-Malate <-> H2O + Fumarate  (cytosol)
   Genes: tbe:Trebr_2037

3. Citrate Synthase, EC 2.3.3.1, 2.3.3.16, 2.3.3.3
   H2O + Acetyl-CoA + Oxaloacetate -> CoA + H+ + Citrate  (cytosol)
   Genes: cmiu:B1H56_14155

4. Aconitate Hydratase, EC 4.2.1.3, 4.2.1.4
   Citrate <-> H2O + cis-Aconitate  (cytosol)
   Genes: cmiu:B1H56_00375

5. Aconitate Hydratase, Cytoplasmic, Putative / Citrate Hydro-Lyase/Aconitase, Putative, EC 4.2.1.3
   cis-Aconitate + H2O <-> Isocitrate  (cytosol)
   Genes: cmiu:B1H56_00375

6. Isocitrate:Nadp+ Oxidoreductase, EC 1.1.1.42
   NADP + Isocitrate <-> NADPH + H+ + Oxalosuccinate  (cytosol)
   Genes: cia:BEN51_03100

7. IDH (ambiguous), EC 1.1.1.42, 4.1.1.-
   Oxalosuccinate + H+ -> CO2 + 2-Oxoglutarate  (cytosol)
   Genes: cia:BEN51_03100

Subsystem: Citrate cycle (TCA cycle)